Biotin biosynthesis in Luteimonas granuli

Class: Cofactor biosynthesis. Proteins placed by automatic annotation (unreviewed entries).

Sub-pathway: 7,8-diaminononanoate from 8-amino-7-oxononanoate (SAM route)
Step 1 of 1: adenosylmethionine--8-amino-7-oxononanoate transaminase (EC 2.6.1.62). Genes: bioA (FPZ22_10305, A0A518N5N2)
  (8S)-8-amino-7-oxononanoate + S-adenosyl-L-methionine = S-adenosyl-4-methylsulfanyl-2-oxobutanoate + (7R,8S)-7,8-diammoniononanoate [RHEA:16861]

Sub-pathway: biotin from 7,8-diaminononanoate
Step 1 of 2: dethiobiotin synthase (EC 6.3.3.3). Genes: bioD (FPZ22_05770, A0A518N3K4)
  (7R,8S)-7,8-diammoniononanoate + CO2 + ATP = (4R,5S)-dethiobiotin + ADP + phosphate + 3 H(+) [RHEA:15805]
Step 2 of 2: biotin synthase (EC 2.8.1.6). Genes: bioB (FPZ22_07630, A0A518N4D4)
  (4R,5S)-dethiobiotin + (sulfur carrier)-SH + 2 reduced [2Fe-2S]-[ferredoxin] + 2 S-adenosyl-L-methionine = (sulfur carrier)-H + biotin + 2 5'-deoxyadenosine + 2 L-methionine + 2 oxidized [2Fe-2S]-[ferredoxin] [RHEA:22060]

Not placed at a step:
Member: malonyl-[acyl-carrier protein] O-methyltransferase (EC 2.1.1.197). Genes: bioC (FPZ22_07650, A0A518N4E3)
  malonyl-[ACP] + S-adenosyl-L-methionine = malonyl-[ACP] methyl ester + S-adenosyl-L-homocysteine [RHEA:17105]
Member: 8-amino-7-oxononanoate synthase (EC 2.3.1.47). Genes: bioF (FPZ22_07635, A0A518N4E4)
  6-carboxyhexanoyl-[ACP] + L-alanine + H(+) = (8S)-8-amino-7-oxononanoate + holo-[ACP] + CO2 [RHEA:42288]
Member: pimeloyl-[acyl-carrier protein] methyl ester esterase (EC 3.1.1.85). Genes: bioH (FPZ22_07645, A0A518N7J9)
  6-carboxyhexanoyl-[ACP] methyl ester + H2O = 6-carboxyhexanoyl-[ACP] + methanol + H(+) [RHEA:42700]
